Carotenoid biosynthesis - Arachidicoccus soli
KEGG pathway ark00906
Organism: Arachidicoccus soli (Prokaryotes > Bacteria > Bacteroidota > Arachidicoccus)
Derived from the reference map by orthology, which does not show that the pathway is active here.
Class: Metabolism > Metabolism of terpenoids and polyketides

Lycopene biosynthesis, geranylgeranyl-PP => lycopene (module M00097, complete in this genome)
Step 1: Geranylgeranyl diphosphate => Prephytoene diphosphate. 2 Geranylgeranyl diphosphate <=> Diphosphate + Prephytoene diphosphate (R02065, EC 2.5.1.32). Catalysed by 15-cis-phytoene synthase: D6B99_09670.
Step 2: Prephytoene diphosphate => 15-cis-Phytoene. Prephytoene diphosphate <=> Diphosphate + 15-cis-Phytoene (R04218, EC 2.5.1.32). Catalysed by 15-cis-phytoene synthase: D6B99_09670.
Step 3: 15-cis-Phytoene => 15,9'-dicis-Phytofluene. Reaction R09653. No gene is listed for this step.
Step 4: 15,9'-dicis-Phytofluene => 9,15,9'-tricis-zeta-Carotene. Reaction R09654. No gene is listed for this step.
Step 5: 9,15,9'-tricis-zeta-Carotene => 9,9'-dicis-zeta-Carotene. Reaction R09655. No gene is listed for this step.
Step 6: 9,9'-dicis-zeta-Carotene => 7,9,9'-tricis-Neurosporene. Reaction R09656. No gene is listed for this step.
Step 7: 7,9,9'-tricis-Neurosporene => 7,9,7',9'-tetracis-Lycopene. Reaction R09658. No gene is listed for this step.
Step 8: 7,9,7',9'-tetracis-Lycopene => Lycopene. Reaction R07512. No gene is listed for this step.
Step 9: From the product of step 2: 15-cis-Phytoene => all-trans-Phytofluene. 15-cis-Phytoene + Acceptor <=> all-trans-Phytofluene + Reduced acceptor (R09692, EC 1.3.99.28, 1.3.99.29, 1.3.99.31). Catalysed by phytoene desaturase: crtI (D6B99_09675).
Step 10: all-trans-Phytofluene => all-trans-zeta-Carotene. all-trans-Phytofluene + Acceptor <=> all-trans-zeta-Carotene + Reduced acceptor (R04787, EC 1.3.99.28, 1.3.99.29, 1.3.99.31). Catalysed by phytoene desaturase: crtI.
Step 11: all-trans-zeta-Carotene => all-trans-Neurosporene. all-trans-zeta-Carotene + Reduced acceptor + Oxygen <=> all-trans-Neurosporene + 2 H2O + Acceptor (R04798, EC 1.3.99.26, 1.3.99.28, 1.3.99.31). Catalysed by phytoene desaturase: crtI.
Step 12: all-trans-Neurosporene => Lycopene. all-trans-Neurosporene + Reduced acceptor + Oxygen <=> Lycopene + Acceptor + 2 H2O (R04800, EC 1.3.99.26, 1.3.99.31). Catalysed by phytoene desaturase: crtI.

Zeaxanthin biosynthesis, lycopene => beta-carotene => zeaxanthin (module M01045, partly present)
Step 1: Lycopene => gamma-Carotene. Reaction R05341. No gene is listed for this step.
Step 2: gamma-Carotene => beta-Carotene. Reaction R03824. No gene is listed for this step.
Step 3: beta-Carotene => beta-Cryptoxanthin. beta-Carotene + 2 Reduced ferredoxin + H+ + Oxygen <=> beta-Cryptoxanthin + 2 Oxidized ferredoxin + H2O (R07558, EC 1.14.15.24). Catalysed by beta-carotene 3-hydroxylase: D6B99_09650.
Step 4: beta-Cryptoxanthin => Zeaxanthin. beta-Cryptoxanthin + 2 Reduced ferredoxin + H+ + Oxygen <=> Zeaxanthin + 2 Oxidized ferredoxin + H2O (R07559, EC 1.14.15.24). Catalysed by beta-carotene 3-hydroxylase: D6B99_09650.

Further reactions
* alpha-Carotene => Zeinoxanthin. alpha-Carotene + 2 Reduced ferredoxin + H+ + Oxygen <=> Zeinoxanthin + 2 Oxidized ferredoxin + H2O (R07530, EC 1.14.15.24). Catalysed by beta-carotene 3-hydroxylase: D6B99_09650.
* Canthaxanthin => Phoenicoxanthin. Canthaxanthin + 2 Reduced ferredoxin + H+ + Oxygen <=> Phoenicoxanthin + 2 Oxidized ferredoxin + H2O (R07568, EC 1.14.15.24). Catalysed by beta-carotene 3-hydroxylase: D6B99_09650.
* Phoenicoxanthin => Astaxanthin. Phoenicoxanthin + 2 Reduced ferredoxin + H+ + Oxygen <=> Astaxanthin + 2 Oxidized ferredoxin + H2O (R07572, EC 1.14.15.24). Catalysed by beta-carotene 3-hydroxylase: D6B99_09650.
* Prephytoene diphosphate => 15-cis-Phytoene. Prephytoene diphosphate <=> all-trans-Phytoene + Diphosphate (R07270, EC 2.5.1.32). Catalysed by 15-cis-phytoene synthase: D6B99_09670.
* alpha-Cryptoxanthin => Lutein. alpha-Cryptoxanthin + 2 Reduced ferredoxin + H+ + Oxygen <=> Lutein + 2 Oxidized ferredoxin + H2O (R07851, EC 1.14.15.24). Catalysed by beta-carotene 3-hydroxylase: D6B99_09650.
* Echinenone => 3'-Hydroxyechinenone. Echinenone + 2 Reduced ferredoxin + H+ + Oxygen <=> 3'-Hydroxyechinenone + 2 Oxidized ferredoxin + H2O (R07561, EC 1.14.15.24). Catalysed by beta-carotene 3-hydroxylase: D6B99_09650.
* 3'-Hydroxyechinenone => Adonixanthin. 3'-Hydroxyechinenone + 2 Reduced ferredoxin + H+ + Oxygen <=> Adonixanthin + 2 Oxidized ferredoxin + H2O (R07569, EC 1.14.15.24). Catalysed by beta-carotene 3-hydroxylase: D6B99_09650.
* Echinenone => 3-Hydroxyechinenone. Echinenone + 2 Reduced ferredoxin + H+ + Oxygen <=> 3-Hydroxyechinenone + 2 Oxidized ferredoxin + H2O (R07562, EC 1.14.15.24). Catalysed by beta-carotene 3-hydroxylase: D6B99_09650.
* 3-Hydroxyechinenone => Adonixanthin. 3-Hydroxyechinenone + 2 Reduced ferredoxin + H+ + Oxygen <=> Adonixanthin + 2 Oxidized ferredoxin + H2O (R07570, EC 1.14.15.24). Catalysed by beta-carotene 3-hydroxylase: D6B99_09650.

Modules complete in this genome
* Lycopene biosynthesis, geranylgeranyl-PP => lycopene (M00097)
